Isopentenyl diphosphate biosynthesis via mevalonate pathway in Secundilactobacillus silagincola

Class: Isoprenoid biosynthesis. Proteins placed by automatic annotation (unreviewed entries).

Other members. Genes: pmk (IWT5_01000, A0A1Z5J1S9), mvk (IWT5_01002, A0A1Z5J2A5)
